A KEGG organism pathway
Organism: Microbacterium proteolyticum (Prokaryotes > Bacteria > Actinomycetota > Microbacterium)
Genes are placed on KEGG's reference pathway by orthology. The organism may not use every step.
Only part of this genome's gene assignments is listed here.

Reactions
  4-Aminobutanoate <=> Succinate semialdehyde. 4-Aminobutanoate + 2-Oxoglutarate <=> Succinate semialdehyde + L-Glutamate (R01648, EC 2.6.1.19). Catalysed by 4-aminobutyrate aminotransferase / (S)-3-amino-2-methylpropionate transaminase / 5-aminovalerate transaminase: gabT (AB0870_13485).
  L-Glutamate <=> Ammonia + 2-Oxoglutarate. L-Glutamate + NADP+ + H2O <=> 2-Oxoglutarate + Ammonia + NADPH + H+ (R00248, EC 1.4.1.13). Catalysed by glutamate synthase (NADPH) large chain: gltB (AB0870_07465).
  L-Glutamine + 2-Oxoglutarate => L-Glutamate. 2 L-Glutamate + NADP+ <=> L-Glutamine + 2-Oxoglutarate + NADPH + H+ (R00114, EC 1.4.1.13). Catalysed by glutamate synthase (NADPH) large chain: gltB.
  L-Glutamine => Ammonia + L-Glutamate. L-Glutamine + H2O <=> L-Glutamate + Ammonia (R00256, EC 3.5.1.2, 6.3.5.5). Catalysed by glutaminase: glsA (AB0870_00415), glsA (AB0870_08610); carbamoyl-phosphate synthase large subunit: carB (AB0870_07560); carbamoyl-phosphate synthase small subunit: carA (AB0870_07565); phosphoribosylformylglycinamidine synthase subunit PurQ / glutaminase: purQ (AB0870_01210).
  L-Glutamine => Carbamoyl phosphate. 2 ATP + L-Glutamine + HCO3- + H2O <=> 2 ADP + Orthophosphate + L-Glutamate + Carbamoyl phosphate (R00575, EC 6.3.5.5). Catalysed by carbamoyl-phosphate synthase large subunit: carB; carbamoyl-phosphate synthase small subunit: carA.
  L-Glutamine => D-Glucosamine 6-phosphate. L-Glutamine + D-Fructose 6-phosphate <=> L-Glutamate + D-Glucosamine 6-phosphate (R00768, EC 2.6.1.16). Catalysed by glutamine---fructose-6-phosphate transaminase (isomerizing): glmS (AB0870_03210), glmS (AB0870_06955).
  L-Glutamine => 5-Phosphoribosylamine. 5-Phosphoribosylamine + Diphosphate + L-Glutamate <=> L-Glutamine + 5-Phospho-alpha-D-ribose 1-diphosphate + H2O (R01072, EC 2.4.2.14). Catalysed by amidophosphoribosyltransferase: purF (AB0870_01325).
  N6-(1,2-Dicarboxyethyl)-AMP => Fumarate. N6-(1,2-Dicarboxyethyl)-AMP <=> Fumarate + AMP (R01083, EC 4.3.2.2). Catalysed by adenylosuccinate lyase: purB (AB0870_17030).
  L-Aspartate => N-(L-Arginino)succinate. ATP + L-Citrulline + L-Aspartate <=> AMP + Diphosphate + N-(L-Arginino)succinate (R01954, EC 6.3.4.5). Catalysed by argininosuccinate synthase: argG (AB0870_00310).
  N-(L-Arginino)succinate => Fumarate. N-(L-Arginino)succinate <=> Fumarate + L-Arginine (R01086, EC 4.3.2.1). Catalysed by argininosuccinate lyase: argH (AB0870_05605).

Name of this pathway: Alanine, aspartate and glutamate metabolism - Microbacterium proteolyticum
KEGG pathway mprl00250
Class: Metabolism > Amino acid metabolism
